Malonyl-CoA biosynthesis in Heyndrickxia shackletonii

Class: Lipid metabolism. Proteins placed by automatic annotation (unreviewed entries).

Sub-pathway: malonyl-CoA from acetyl-CoA
Step 1 of 1: biotin carboxylase (EC 6.3.4.14). Genes: AN964_08795 (A0A0Q3WWY4)
  N(6)-biotinyl-L-lysyl-[protein] + hydrogencarbonate + ATP = N(6)-carboxybiotinyl-L-lysyl-[protein] + ADP + phosphate + H(+) [RHEA:13501]
Step 1 of 1: acetyl-CoA carboxytransferase (EC 2.1.3.15). Genes: accD (AN964_07295, A0A0Q3TI44), accA (AN964_07300, A0A0Q3WUN5)
  N(6)-carboxybiotinyl-L-lysyl-[protein] + acetyl-CoA = N(6)-biotinyl-L-lysyl-[protein] + malonyl-CoA [RHEA:54728]
